Dhrs7
Organism: Mus musculus (translated from human by orthology)
Identifier: Q9CXR1
Protein name: Dehydrogenase/reductase SDR family member 7

Regulation collected from pathway and interaction resources:
Foxp3 (Forkhead box protein P3) regulates transcription of Dhrs7 [HTRIdb; PMID 20554955]